AGORA2 Proteus mirabilis AOUC 001: Exchange/demand reaction
Organism: Proteus mirabilis AOUC 001
144 reactions and 106 genes.
Reactions are grouped by the subsystem they have in other AGORA2 strains.

reaction | equation | compartment | EC | gene rule | PMID
DM_atp_c_: Demand for ATP, Cytosolic | ATP + H2O -> ADP + H+ + phosphate | cytoplasm | - | - | -
dreplication: DNA replication | -> DNA replication | cytoplasm | - | Proteus_mirabilis_AOUC_001__.RAST.CDS.3815 and unknown genes and Proteus_mirabilis_AOUC_001__.RAST.CDS.617 and unknown gene and Proteus_mirabilis_AOUC_001__.RAST.CDS.618 and unknown gene and Proteus_mirabilis_AOUC_001__.RAST.CDS.1811 and Proteus_mirabilis_AOUC_001__.RAST.CDS.3900 and Proteus_mirabilis_AOUC_001__.RAST.CDS.1207 and unknown gene and (Proteus_mirabilis_AOUC_001__.RAST.CDS.592 or Proteus_mirabilis_AOUC_001__.RAST.CDS.1086) and Proteus_mirabilis_AOUC_001__.RAST.CDS.3693 and (Proteus_mirabilis_AOUC_001__.RAST.CDS.354 or Proteus_mirabilis_AOUC_001__.RAST.CDS.2787 or Proteus_mirabilis_AOUC_001__.RAST.CDS.1326 or Proteus_mirabilis_AOUC_001__.RAST.CDS.2412) and Proteus_mirabilis_AOUC_001__.RAST.CDS.3199 and Proteus_mirabilis_AOUC_001__.RAST.CDS.2265 and unknown gene and (Proteus_mirabilis_AOUC_001__.RAST.CDS.1565 or Proteus_mirabilis_AOUC_001__.RAST.CDS.3903) and Proteus_mirabilis_AOUC_001__.RAST.CDS.2821 and Proteus_mirabilis_AOUC_001__.RAST.CDS.692 and unknown gene and Proteus_mirabilis_AOUC_001__.RAST.CDS.3902 and Proteus_mirabilis_AOUC_001__.RAST.CDS.1310 | -
pbiosynthesis: Protein biosynthesis | -> Protein biosynthesis | cytoplasm | - | Proteus_mirabilis_AOUC_001__.RAST.CDS.3758 and Proteus_mirabilis_AOUC_001__.RAST.CDS.3776 and Proteus_mirabilis_AOUC_001__.RAST.CDS.3391 and Proteus_mirabilis_AOUC_001__.RAST.CDS.3763 and Proteus_mirabilis_AOUC_001__.RAST.CDS.3771 and Proteus_mirabilis_AOUC_001__.RAST.CDS.306 and Proteus_mirabilis_AOUC_001__.RAST.CDS.3658 and Proteus_mirabilis_AOUC_001__.RAST.CDS.695 and Proteus_mirabilis_AOUC_001__.RAST.CDS.3656 and Proteus_mirabilis_AOUC_001__.RAST.CDS.807 and Proteus_mirabilis_AOUC_001__.RAST.CDS.3772 and Proteus_mirabilis_AOUC_001__.RAST.CDS.3392 and Proteus_mirabilis_AOUC_001__.RAST.CDS.3568 and Proteus_mirabilis_AOUC_001__.RAST.CDS.3768 and Proteus_mirabilis_AOUC_001__.RAST.CDS.2879 and (Proteus_mirabilis_AOUC_001__.RAST.CDS.3653 or Proteus_mirabilis_AOUC_001__.RAST.CDS.3814) and Proteus_mirabilis_AOUC_001__.RAST.CDS.247 and Proteus_mirabilis_AOUC_001__.RAST.CDS.3626 and Proteus_mirabilis_AOUC_001__.RAST.CDS.3765 and Proteus_mirabilis_AOUC_001__.RAST.CDS.2452 and Proteus_mirabilis_AOUC_001__.RAST.CDS.3755 and Proteus_mirabilis_AOUC_001__.RAST.CDS.2109 and Proteus_mirabilis_AOUC_001__.RAST.CDS.313 and Proteus_mirabilis_AOUC_001__.RAST.CDS.3655 and (Proteus_mirabilis_AOUC_001__.RAST.CDS.4015 or Proteus_mirabilis_AOUC_001__.RAST.CDS.1405) and Proteus_mirabilis_AOUC_001__.RAST.CDS.2596 and Proteus_mirabilis_AOUC_001__.RAST.CDS.593 and Proteus_mirabilis_AOUC_001__.RAST.CDS.958 and Proteus_mirabilis_AOUC_001__.RAST.CDS.3773 and Proteus_mirabilis_AOUC_001__.RAST.CDS.1212 and Proteus_mirabilis_AOUC_001__.RAST.CDS.2110 and Proteus_mirabilis_AOUC_001__.RAST.CDS.2886 and Proteus_mirabilis_AOUC_001__.RAST.CDS.2819 and unknown gene and Proteus_mirabilis_AOUC_001__.RAST.CDS.3754 and Proteus_mirabilis_AOUC_001__.RAST.CDS.3767 and Proteus_mirabilis_AOUC_001__.RAST.CDS.3762 and unknown gene and Proteus_mirabilis_AOUC_001__.RAST.CDS.1757 and Proteus_mirabilis_AOUC_001__.RAST.CDS.3611 and Proteus_mirabilis_AOUC_001__.RAST.CDS.246 and Proteus_mirabilis_AOUC_001__.RAST.CDS.3769 and Proteus_mirabilis_AOUC_001__.RAST.CDS.3746 and Proteus_mirabilis_AOUC_001__.RAST.CDS.312 and Proteus_mirabilis_AOUC_001__.RAST.CDS.2540 and Proteus_mirabilis_AOUC_001__.RAST.CDS.3875 and Proteus_mirabilis_AOUC_001__.RAST.CDS.3764 and Proteus_mirabilis_AOUC_001__.RAST.CDS.2108 and unknown gene and Proteus_mirabilis_AOUC_001__.RAST.CDS.2876 and Proteus_mirabilis_AOUC_001__.RAST.CDS.677 and Proteus_mirabilis_AOUC_001__.RAST.CDS.3778 and Proteus_mirabilis_AOUC_001__.RAST.CDS.3766 and Proteus_mirabilis_AOUC_001__.RAST.CDS.3752 and Proteus_mirabilis_AOUC_001__.RAST.CDS.3876 and Proteus_mirabilis_AOUC_001__.RAST.CDS.3760 and Proteus_mirabilis_AOUC_001__.RAST.CDS.3756 and Proteus_mirabilis_AOUC_001__.RAST.CDS.314 and Proteus_mirabilis_AOUC_001__.RAST.CDS.2047 and Proteus_mirabilis_AOUC_001__.RAST.CDS.3652 and Proteus_mirabilis_AOUC_001__.RAST.CDS.2112 and Proteus_mirabilis_AOUC_001__.RAST.CDS.3324 and Proteus_mirabilis_AOUC_001__.RAST.CDS.2275 and Proteus_mirabilis_AOUC_001__.RAST.CDS.3774 and Proteus_mirabilis_AOUC_001__.RAST.CDS.2039 and Proteus_mirabilis_AOUC_001__.RAST.CDS.305 and unknown gene and Proteus_mirabilis_AOUC_001__.RAST.CDS.3759 and Proteus_mirabilis_AOUC_001__.RAST.CDS.1186 and Proteus_mirabilis_AOUC_001__.RAST.CDS.3905 and Proteus_mirabilis_AOUC_001__.RAST.CDS.3627 and Proteus_mirabilis_AOUC_001__.RAST.CDS.3775 and Proteus_mirabilis_AOUC_001__.RAST.CDS.2107 and Proteus_mirabilis_AOUC_001__.RAST.CDS.3761 and Proteus_mirabilis_AOUC_001__.RAST.CDS.3770 and Proteus_mirabilis_AOUC_001__.RAST.CDS.3322 and Proteus_mirabilis_AOUC_001__.RAST.CDS.3777 | -
rtranscription: RNA transcription | -> RNA transcription | cytoplasm | - | Proteus_mirabilis_AOUC_001__.RAST.CDS.2877 and Proteus_mirabilis_AOUC_001__.RAST.CDS.1236 and Proteus_mirabilis_AOUC_001__.RAST.CDS.316 and unknown gene and Proteus_mirabilis_AOUC_001__.RAST.CDS.1141 and unknown gene and Proteus_mirabilis_AOUC_001__.RAST.CDS.3753 and Proteus_mirabilis_AOUC_001__.RAST.CDS.3906 and Proteus_mirabilis_AOUC_001__.RAST.CDS.601 and Proteus_mirabilis_AOUC_001__.RAST.CDS.3615 and unknown gene and Proteus_mirabilis_AOUC_001__.RAST.CDS.315 and Proteus_mirabilis_AOUC_001__.RAST.CDS.591 | -
Boundary reactions, cytoplasm, leaves the system: 4-Hydroxy-benzyl alcohol; 5-deoxyribose.
Boundary reactions, cytoplasm, both ways: 4,5-dihydroxy-2,3-pentanedione; Produced biomass.
Boundary reactions, extracellular, both ways: meso-2,6-Diaminoheptanedioate; 4-Aminobutanoate; Acetate; Acetaldehyde; N-acetyl-D-glucosamine; Adenosine; Adenosylcobalamin; 2-Oxoglutarate; D-alanine; L-alanyl-L-aspartate; L-alanyl-L-glutamine; L-alanyl-L-glutamate; L-alanylglycine; L-alanyl-L-histidine; L-alanyl-L-leucine; L-alanyl-L-threonine; Arbutin; L-arginine; arsenite; arsenate; L-aspartate; (R)-3-hydroxybutyrate; calcium(2+); Cob(I)alamin; Cob(II)alamin; Cadmium; L-cysteinylglycine; Choline; Citrate; Chloride; Carbon dioxide; Co2+; L-Carnitine; cytosine; crotonobetaine; Cu2+; Cytidine; 2-deoxyadenosine; Deoxycytidine; Deoxyguanosine; Deoxyinosine; 2-deoxy-D-ribose; Deoxyuridine; Ethanol; Fe2+; Fe3+; Formate; D-Fructose; Fumarate; galactitol; D-Glucosamine; gamma-butyrobetaine; glycolaldehyde; D-glucose; L-glutamate; Glycine; Glycyl-L-asparagine; Glycyl-L-aspartate; glycine betaine; Glycerol; Glycerol 3-phosphate; Gly-Cys; Glycyl-L-glutamine; Glycyl-L-glutamate; Glycylleucine; Glycyl-L-methionine; Glycylphenylalanine; Glycylproline; Glycyl-L-tyrosine; Guanosine; proton; Water; Hexadecanoate (n-C16:0); Hg2+; Hypoxanthine; L-isoleucine; Inosine; potassium; D-lactate; L-lactate; L-leucine; L-lysine; L-malate; Maltose; D-Mannose; D-Methionine; L-methionine; L-methionyl-L-alanine; L-methionine-R-sulfoxide; L-Methionine Sulfoxide; magnesium; Mn2+; D-Mannitol; Sodium; Ammonium; NMN; Nitrite; Nitrate; O2; octadecanoate (n-C18:0); Ornithine; oxalate(2-); Lead; L-phenylalanine; Protoheme; hydrogenphosphate; (R)-Pantothenate; Diphosphate; Phenylpropanoate; L-proline; Putrescine; D-ribose; Salicin; D-glucitol; D-serine; L-serine; Siroheme; sulfate; Spermidine; Succinate; Sucrose; Thiamin; Thymidine; trimethylamine; Trehalose; L-tryptophan; thiosulfate(2-); tetradecanoate (n-C14:0); L-tyrosine; uracil; Uridine; L-valine; Xanthine; xanthosine; aldehydo-D-xylose; Zinc.

Genes: Proteus_mirabilis_AOUC_001__.RAST.CDS.3815, Proteus_mirabilis_AOUC_001__.RAST.CDS.617, Proteus_mirabilis_AOUC_001__.RAST.CDS.618, Proteus_mirabilis_AOUC_001__.RAST.CDS.1811, Proteus_mirabilis_AOUC_001__.RAST.CDS.3900, Proteus_mirabilis_AOUC_001__.RAST.CDS.1207, Proteus_mirabilis_AOUC_001__.RAST.CDS.592, Proteus_mirabilis_AOUC_001__.RAST.CDS.1086, Proteus_mirabilis_AOUC_001__.RAST.CDS.3693, Proteus_mirabilis_AOUC_001__.RAST.CDS.354, Proteus_mirabilis_AOUC_001__.RAST.CDS.2787, Proteus_mirabilis_AOUC_001__.RAST.CDS.1326, Proteus_mirabilis_AOUC_001__.RAST.CDS.2412, Proteus_mirabilis_AOUC_001__.RAST.CDS.3199, Proteus_mirabilis_AOUC_001__.RAST.CDS.2265, Proteus_mirabilis_AOUC_001__.RAST.CDS.1565, Proteus_mirabilis_AOUC_001__.RAST.CDS.3903, Proteus_mirabilis_AOUC_001__.RAST.CDS.2821, Proteus_mirabilis_AOUC_001__.RAST.CDS.692, Proteus_mirabilis_AOUC_001__.RAST.CDS.3902, Proteus_mirabilis_AOUC_001__.RAST.CDS.1310, Proteus_mirabilis_AOUC_001__.RAST.CDS.3758, Proteus_mirabilis_AOUC_001__.RAST.CDS.3776, Proteus_mirabilis_AOUC_001__.RAST.CDS.3391, Proteus_mirabilis_AOUC_001__.RAST.CDS.3763, Proteus_mirabilis_AOUC_001__.RAST.CDS.3771, Proteus_mirabilis_AOUC_001__.RAST.CDS.306, Proteus_mirabilis_AOUC_001__.RAST.CDS.3658, Proteus_mirabilis_AOUC_001__.RAST.CDS.695, Proteus_mirabilis_AOUC_001__.RAST.CDS.3656, Proteus_mirabilis_AOUC_001__.RAST.CDS.807, Proteus_mirabilis_AOUC_001__.RAST.CDS.3772, Proteus_mirabilis_AOUC_001__.RAST.CDS.3392, Proteus_mirabilis_AOUC_001__.RAST.CDS.3568, Proteus_mirabilis_AOUC_001__.RAST.CDS.3768, Proteus_mirabilis_AOUC_001__.RAST.CDS.2879, Proteus_mirabilis_AOUC_001__.RAST.CDS.3653, Proteus_mirabilis_AOUC_001__.RAST.CDS.3814, Proteus_mirabilis_AOUC_001__.RAST.CDS.247, Proteus_mirabilis_AOUC_001__.RAST.CDS.3626, Proteus_mirabilis_AOUC_001__.RAST.CDS.3765, Proteus_mirabilis_AOUC_001__.RAST.CDS.2452, Proteus_mirabilis_AOUC_001__.RAST.CDS.3755, Proteus_mirabilis_AOUC_001__.RAST.CDS.2109, Proteus_mirabilis_AOUC_001__.RAST.CDS.313, Proteus_mirabilis_AOUC_001__.RAST.CDS.3655, Proteus_mirabilis_AOUC_001__.RAST.CDS.4015, Proteus_mirabilis_AOUC_001__.RAST.CDS.1405, Proteus_mirabilis_AOUC_001__.RAST.CDS.2596, Proteus_mirabilis_AOUC_001__.RAST.CDS.593, Proteus_mirabilis_AOUC_001__.RAST.CDS.958, Proteus_mirabilis_AOUC_001__.RAST.CDS.3773, Proteus_mirabilis_AOUC_001__.RAST.CDS.1212, Proteus_mirabilis_AOUC_001__.RAST.CDS.2110, Proteus_mirabilis_AOUC_001__.RAST.CDS.2886, Proteus_mirabilis_AOUC_001__.RAST.CDS.2819, Proteus_mirabilis_AOUC_001__.RAST.CDS.3754, Proteus_mirabilis_AOUC_001__.RAST.CDS.3767, Proteus_mirabilis_AOUC_001__.RAST.CDS.3762, Proteus_mirabilis_AOUC_001__.RAST.CDS.1757, Proteus_mirabilis_AOUC_001__.RAST.CDS.3611, Proteus_mirabilis_AOUC_001__.RAST.CDS.246, Proteus_mirabilis_AOUC_001__.RAST.CDS.3769, Proteus_mirabilis_AOUC_001__.RAST.CDS.3746, Proteus_mirabilis_AOUC_001__.RAST.CDS.312, Proteus_mirabilis_AOUC_001__.RAST.CDS.2540, Proteus_mirabilis_AOUC_001__.RAST.CDS.3875, Proteus_mirabilis_AOUC_001__.RAST.CDS.3764, Proteus_mirabilis_AOUC_001__.RAST.CDS.2108, Proteus_mirabilis_AOUC_001__.RAST.CDS.2876, Proteus_mirabilis_AOUC_001__.RAST.CDS.677, Proteus_mirabilis_AOUC_001__.RAST.CDS.3778, Proteus_mirabilis_AOUC_001__.RAST.CDS.3766, Proteus_mirabilis_AOUC_001__.RAST.CDS.3752, Proteus_mirabilis_AOUC_001__.RAST.CDS.3876, Proteus_mirabilis_AOUC_001__.RAST.CDS.3760, Proteus_mirabilis_AOUC_001__.RAST.CDS.3756, Proteus_mirabilis_AOUC_001__.RAST.CDS.314, Proteus_mirabilis_AOUC_001__.RAST.CDS.2047, Proteus_mirabilis_AOUC_001__.RAST.CDS.3652, Proteus_mirabilis_AOUC_001__.RAST.CDS.2112, Proteus_mirabilis_AOUC_001__.RAST.CDS.3324, Proteus_mirabilis_AOUC_001__.RAST.CDS.2275, Proteus_mirabilis_AOUC_001__.RAST.CDS.3774, Proteus_mirabilis_AOUC_001__.RAST.CDS.2039, Proteus_mirabilis_AOUC_001__.RAST.CDS.305, Proteus_mirabilis_AOUC_001__.RAST.CDS.3759, Proteus_mirabilis_AOUC_001__.RAST.CDS.1186, Proteus_mirabilis_AOUC_001__.RAST.CDS.3905, Proteus_mirabilis_AOUC_001__.RAST.CDS.3627, Proteus_mirabilis_AOUC_001__.RAST.CDS.3775, Proteus_mirabilis_AOUC_001__.RAST.CDS.2107, Proteus_mirabilis_AOUC_001__.RAST.CDS.3761, Proteus_mirabilis_AOUC_001__.RAST.CDS.3770, Proteus_mirabilis_AOUC_001__.RAST.CDS.3322, Proteus_mirabilis_AOUC_001__.RAST.CDS.3777, Proteus_mirabilis_AOUC_001__.RAST.CDS.2877, Proteus_mirabilis_AOUC_001__.RAST.CDS.1236, Proteus_mirabilis_AOUC_001__.RAST.CDS.316, Proteus_mirabilis_AOUC_001__.RAST.CDS.1141, Proteus_mirabilis_AOUC_001__.RAST.CDS.3753, Proteus_mirabilis_AOUC_001__.RAST.CDS.3906, Proteus_mirabilis_AOUC_001__.RAST.CDS.601, Proteus_mirabilis_AOUC_001__.RAST.CDS.3615, Proteus_mirabilis_AOUC_001__.RAST.CDS.315, Proteus_mirabilis_AOUC_001__.RAST.CDS.591